Pentose phosphate pathway in Reyranella soli

Class: Carbohydrate degradation. Proteins placed by automatic annotation (unreviewed entries).

Sub-pathway: D-ribose 5-phosphate from D-ribulose 5-phosphate (non-oxidative stage)
Step 1 of 1: ribose-5-phosphate isomerase (EC 5.3.1.6). Genes: rpiA (RSO01_37520, A0A512NCA5)
  aldehydo-D-ribose 5-phosphate = D-ribulose 5-phosphate [RHEA:14657]

Sub-pathway: D-glyceraldehyde 3-phosphate and beta-D-fructose 6-phosphate from D-ribose 5-phosphate and D-xylulose 5-phosphate (non-oxidative stage)
Step 2 of 3: transaldolase (EC 2.2.1.2). Genes: tal_1 (RSO01_37600, A0A512NCE4), tal_2 (RSO01_67930, A0A512NL00)
  D-sedoheptulose 7-phosphate + D-glyceraldehyde 3-phosphate = D-erythrose 4-phosphate + beta-D-fructose 6-phosphate [RHEA:17053]

Sub-pathway: D-ribulose 5-phosphate from D-glucose 6-phosphate (oxidative stage)
Step 1 of 3: glucose-6-phosphate dehydrogenase (NADP(+)) (EC 1.1.1.49); glucose-6-phosphate dehydrogenase [NAD(P)(+)] (EC 1.1.1.363). Genes: zwf_1 (RSO01_20570, A0A512N895), zwf_2 (RSO01_37560, A0A512NCB3)
  D-glucose 6-phosphate + NADP(+) = 6-phospho-D-glucono-1,5-lactone + NADPH + H(+) [RHEA:15841]
Step 2 of 3: 6-phosphogluconolactonase (EC 3.1.1.31). Genes: pgl (RSO01_37540, A0A512NCB0)
  6-phospho-D-glucono-1,5-lactone + H2O = 6-phospho-D-gluconate + H(+) [RHEA:12556]

Not placed at a step:
Other members. Genes: RSO01_18740 (A0A512N6W2), RSO01_37580 (A0A512NCD0)
